# RNA degradation - Paracidovorax citrulli
KEGG pathway aav03018
Organism: Paracidovorax citrulli (Prokaryotes > Bacteria > Betaproteobacteria > Paracidovorax)
The steps and any description are KEGG's general ones. This genome's genes are matched to them by orthology.
Class: Genetic Information Processing > Folding, sorting and degradation

The correct processing, quality control and turnover of cellular RNA molecules are critical to many aspects in the expression of genetic information. In eukaryotes, two major pathways of mRNA decay exist and both pathways are initiated by poly(A) shortening of the mRNA. In the 5' to 3' pathway, this is followed by decapping which then permits the 5' to 3' exonucleolytic degradation of transcripts. In the 3' to 5' pathway, the exosome, a large multisubunit complex, plays a key role. The exosome exists in archaeal cells, too. In bacteria, endoribonuclease E, a key enzyme involved in RNA decay and processing, organizes a protein complex called degradosome. RNase E or R interacts with the phosphate-dependent exoribonuclease polynucleotide phosphorylase, DEAD-box helicases, and additional factors in the RNA-degrading complex.

## Genes
* Aave_3671: NUDIX hydrolase [K08311; EC 3.6.1.-]
* Aave_1173: RNAse E [K08300; EC 3.1.26.12]
* Aave_1322: enolase [K01689; EC 4.2.1.11]
* Aave_1259: 3' exoribonuclease [K00962; EC 2.7.7.8]
* Aave_1148: DEAD/DEAH box helicase domain protein [K11927; EC 5.6.2.7]
* Aave_1567: DEAD/DEAH box helicase domain protein [K11927; EC 5.6.2.7]
* Aave_1798: DEAD/DEAH box helicase domain protein [K11927; EC 5.6.2.7]
* Aave_2988: RNAse R [K12573; EC 3.1.13.1]
* Aave_0181: ATP-dependent DNA helicase RecQ [K03654; EC 5.6.2.4]
* Aave_4005: ATP-dependent DNA helicase, RecQ family [K03654; EC 5.6.2.4]
* Aave_2638: transcription termination factor Rho [K03628]
* Aave_1226: chaperone protein DnaK [K04043]
* Aave_0945: chaperonin GroEL [K04077; EC 5.6.1.7]
* Aave_1429: RNA-binding protein Hfq [K03666]
* Aave_2622: Polyphosphate kinase [K00937; EC 2.7.4.1]
* Aave_1973: poly(A) polymerase [K00970; EC 2.7.7.19]
